Thymidylate biosynthesis in Methanolobus zinderi DSM 21339

Genome GCF_013388255.1 (Euryarchaeota); 4 of 7 orthologous groups present.

- NrdD, Anaerobic ribonucleoside-triphosphate reductase (COG1328; EC 1.1.98.6): HWN40_RS11040 (WP_176965782.1, 602 aa), HWN40_RS11110 (WP_246276026.1, 763 aa)
  a ribonucleoside 5'-triphosphate + formate + H(+) = a 2'-deoxyribonucleoside 5'-triphosphate + CO2 + H2O
- Dcd, dCTP deaminase (COG0717; EC 3.5.4.13): HWN40_RS01585 (WP_176964113.1, 168 aa)
  dCTP + H2O + H(+) = dUTP + NH4(+)
- ThyA, Thymidylate synthase (COG0207; EC 2.1.1.45): HWN40_RS08575 (WP_246275880.1, 254 aa)
  dUMP + (6R)-5,10-methylene-5,6,7,8-tetrahydrofolate = 7,8-dihydrofolate + dTMP
- Tmk, Thymidylate kinase (COG0125; EC 2.7.4.9): HWN40_RS02175 (WP_176964221.1, 203 aa)
  dTMP + ATP = dTDP + ADP
Not found in this genome: Dut (COG0756), Dut2 (COG4508), ThyX (COG1351)
